MapMan bin: Lipid metabolism > sphingolipid biosynthesis > delta-4 sphingolipid desaturase (DSD)
Species: Davidia involucrata
Database: MapMan bin assignment (PLAZA 5.0)
Identifier: 5.4.5
Parent bin: Lipid metabolism > sphingolipid biosynthesis

Genes assigned to this bin (1):
- Dinv07542
